# Pavir.9KG292600 targets (part 9 of 11)

Organism: Panicum virgatum
Source: PlantRegMap

Genes with the motif in their promoter, continued:
Pavir.7KG421700, Pavir.2KG327800, Pavir.9KG418000, Pavir.5KG076000, Pavir.J753200, Pavir.7KG104600, Pavir.7NG422700, Pavir.5NG604300, Pavir.9NG811000, Pavir.9NG325600, Pavir.7NG309800, Pavir.6NG196700, Pavir.2KG363300, Pavir.1KG508500, Pavir.2NG579700, Pavir.5NG239100, Pavir.5KG385800, Pavir.5KG709900, Pavir.5NG149000, Pavir.7NG112000, Pavir.9NG278500, Pavir.5NG064900, Pavir.1KG084200, Pavir.6NG188900, Pavir.6KG321800,
Pavir.3KG478300, Pavir.J367500, Pavir.7KG016300, Pavir.5NG245900, Pavir.6KG047700, Pavir.6KG281800, Pavir.4KG079500, Pavir.3KG276500, Pavir.1NG561800, Pavir.J064000, Pavir.J707900, Pavir.6NG137800, Pavir.2NG233700, Pavir.3KG098700, Pavir.7NG277700, Pavir.6KG024500, Pavir.6KG279600, Pavir.9NG010600, Pavir.3NG187000, Pavir.2KG058700, Pavir.7KG252200, Pavir.8KG106300, Pavir.7KG379800, Pavir.7KG254300, Pavir.6NG100200,
Pavir.8KG004100, Pavir.J669200, Pavir.7NG421500, Pavir.6KG380500, Pavir.1NG475800, Pavir.6KG233700, Pavir.9NG027600, Pavir.6KG402900, Pavir.9KG198800, Pavir.5NG110400, Pavir.6KG003400, Pavir.J520100, Pavir.5KG358300, Pavir.7KG338200, Pavir.7KG342800, Pavir.1KG258400, Pavir.1NG315400, Pavir.9KG041200, Pavir.9KG531200, Pavir.8KG051900, Pavir.5KG546000, Pavir.2NG239900, Pavir.7NG251900, Pavir.5KG723100, Pavir.5KG341500,
Pavir.1KG068300, Pavir.6KG323600, Pavir.2NG428000, Pavir.8KG104800, Pavir.6NG015300, Pavir.5KG155600, Pavir.3KG020400, Pavir.5NG331300, Pavir.9NG750600, Pavir.9NG603500, Pavir.J096800, Pavir.9NG546500, Pavir.9KG281300, Pavir.1KG034400, Pavir.3KG486500, Pavir.4KG099000, Pavir.5KG711400, Pavir.3NG123700, Pavir.7NG166900, Pavir.9NG854900, Pavir.2NG618800, Pavir.7NG447700, Pavir.7KG434100, Pavir.3KG047500, Pavir.5KG315500,
Pavir.5NG154300, Pavir.4KG356100, Pavir.7KG059000, Pavir.9NG439500, Pavir.2NG583000, Pavir.9NG366100, Pavir.7NG247500, Pavir.8KG356900, Pavir.7NG400300, Pavir.5NG415100, Pavir.7NG270300, Pavir.9KG520700, Pavir.9KG006700, Pavir.7NG119600, Pavir.J347200, Pavir.2NG528500, Pavir.1NG370700, Pavir.5KG165600, Pavir.7KG146800, Pavir.4KG195400, Pavir.4NG279400, Pavir.8NG339200, Pavir.1KG082100, Pavir.5NG548800, Pavir.3KG562200,
Pavir.1KG033600, Pavir.9NG233800, Pavir.4KG041300, Pavir.2KG502200, Pavir.5KG269700, Pavir.6KG005900, Pavir.5KG535000, Pavir.3KG369700, Pavir.3NG027100, Pavir.5KG007900, Pavir.2KG426100, Pavir.5NG134700, Pavir.4NG337700, Pavir.1NG140900, Pavir.4KG316600, Pavir.5KG674700, Pavir.1KG295100, Pavir.7KG428100, Pavir.1NG556000, Pavir.3NG003100, Pavir.5NG160900, Pavir.9NG446200, Pavir.3NG173200, Pavir.7NG274100, Pavir.4NG050400,
Pavir.2NG642600, Pavir.8NG093000, Pavir.3KG009600, Pavir.9NG020900, Pavir.9NG156600, Pavir.6NG009500, Pavir.8KG370300, Pavir.6NG257500, Pavir.5KG454400, Pavir.9NG816100, Pavir.6KG012500, Pavir.5KG104700, Pavir.8NG297600, Pavir.2NG327700, Pavir.1KG200400, Pavir.7NG121400, Pavir.J550200, Pavir.5KG562500, Pavir.3KG001700, Pavir.6NG066400, Pavir.5NG112000, Pavir.7NG413700, Pavir.5KG097500, Pavir.2NG618500, Pavir.6NG110600,
Pavir.6NG180600, Pavir.4KG005500, Pavir.2KG414800, Pavir.5KG163900, Pavir.5KG168900, Pavir.5NG608200, Pavir.8NG309300, Pavir.4NG184000, Pavir.6NG071900, Pavir.2KG341200, Pavir.5NG303200, Pavir.7NG011000, Pavir.9NG567200, Pavir.5KG502100, Pavir.5KG741600, Pavir.2KG476800, Pavir.1KG243700, Pavir.1KG050400, Pavir.5NG115100, Pavir.7NG096300, Pavir.1KG248200, Pavir.8KG332500, Pavir.9NG460600, Pavir.8KG177800, Pavir.6KG180000,
Pavir.5NG414200, Pavir.5NG402900, Pavir.5KG746200, Pavir.8NG293200, Pavir.9NG244900, Pavir.5NG304800, Pavir.5KG557400, Pavir.2NG564700, Pavir.5KG616800, Pavir.9KG272800, Pavir.5NG320600, Pavir.5NG024700, Pavir.5NG517300, Pavir.2KG579000, Pavir.7NG146800, Pavir.6KG355000, Pavir.4KG329200, Pavir.7KG137700, Pavir.2NG353800, Pavir.4NG020800, Pavir.J400100, Pavir.4NG204000, Pavir.1KG016200, Pavir.9KG580100, Pavir.9KG099600,
Pavir.3KG373000, Pavir.9NG700900, Pavir.4KG173000, Pavir.7KG082400, Pavir.1KG130200, Pavir.2NG599300, Pavir.8KG125400, Pavir.9NG301300, Pavir.8NG250200, Pavir.4NG328600, Pavir.4NG163900, Pavir.J267600, Pavir.J226200, Pavir.3KG150600, Pavir.8KG357900, Pavir.1KG415400, Pavir.8KG352600, Pavir.5KG299800, Pavir.6NG247300, Pavir.5KG414100, Pavir.9NG068300, Pavir.7KG388200, Pavir.2NG242600, Pavir.2KG190100, Pavir.8NG116800,
Pavir.4KG385700, Pavir.J037100, Pavir.2NG175600, Pavir.6NG070500, Pavir.3KG444000, Pavir.1NG277900, Pavir.7KG082700, Pavir.J062400, Pavir.2KG124200, Pavir.6NG327500, Pavir.7KG321700, Pavir.J007100, Pavir.9NG070900, Pavir.J216600, Pavir.1KG099600, Pavir.4KG385400, Pavir.8KG279500, Pavir.2NG415300, Pavir.J381300, Pavir.7KG181400, Pavir.2KG197800, Pavir.2NG593100, Pavir.4NG184700, Pavir.4KG081400, Pavir.5NG283300,
Pavir.4KG392200, Pavir.8NG281700, Pavir.2NG529800, Pavir.5KG215300, Pavir.J542500, Pavir.7NG048300, Pavir.2NG644000, Pavir.4NG059700, Pavir.8KG132000, Pavir.7NG084100, Pavir.1KG142900, Pavir.8NG030300, Pavir.6NG130000, Pavir.5KG067800, Pavir.5KG537900, Pavir.3KG401800, Pavir.2KG098600, Pavir.4NG253600, Pavir.1NG512600, Pavir.9NG517700, Pavir.5NG091500, Pavir.5KG006800, Pavir.9NG100100, Pavir.8KG076600, Pavir.2NG010000,
Pavir.5KG564700, Pavir.2NG548900, Pavir.2KG300500, Pavir.1KG365700, Pavir.5KG387200, Pavir.7NG173900, Pavir.6KG076700, Pavir.5KG245200, Pavir.5NG288000, Pavir.9KG189800, Pavir.J533700, Pavir.2KG451500, Pavir.2KG229300, Pavir.4NG087900, Pavir.1NG173000, Pavir.6KG257000, Pavir.6KG052100, Pavir.8NG264700, Pavir.8NG270400, Pavir.5NG518400, Pavir.5NG608000, Pavir.9NG164500, Pavir.5NG537600, Pavir.5NG316300, Pavir.8KG177100,
Pavir.5KG356800, Pavir.4NG292900, Pavir.J086800, Pavir.J162400, Pavir.6NG065300, Pavir.3KG083700, Pavir.9KG427200, Pavir.3KG516100, Pavir.3KG345700, Pavir.J225200, Pavir.1NG438800, Pavir.9NG302500, Pavir.1NG413900, Pavir.6KG354200, Pavir.7NG005900, Pavir.2NG386600, Pavir.J133500, Pavir.1KG156400, Pavir.J203300, Pavir.8KG333900, Pavir.5KG408800, Pavir.8NG285400, Pavir.4KG172100, Pavir.2KG316100, Pavir.4KG343400,
Pavir.1KG284600, Pavir.2NG309500, Pavir.J661300, Pavir.7KG203000, Pavir.2KG517300, Pavir.2KG110900, Pavir.3NG272500, Pavir.3KG162700, Pavir.J684100, Pavir.9NG760700, Pavir.1NG199200, Pavir.6KG320700, Pavir.5NG100300, Pavir.J260900, Pavir.9NG675200, Pavir.3KG396900, Pavir.9NG423500, Pavir.7KG380000, Pavir.7KG416100, Pavir.2KG332100, Pavir.J760000, Pavir.9KG479800, Pavir.J069600, Pavir.3NG238300, Pavir.9KG158200,
Pavir.4NG057100, Pavir.7KG425100, Pavir.2KG075900, Pavir.J660500, Pavir.3NG319500, Pavir.3NG034800, Pavir.8NG230600, Pavir.8KG368100, Pavir.9KG050800, Pavir.7NG283300, Pavir.3KG498800, Pavir.6KG394300, Pavir.J461500, Pavir.3NG088800, Pavir.2NG054800, Pavir.9KG540100, Pavir.9NG208500, Pavir.5KG539700, Pavir.2KG025900, Pavir.1KG128200, Pavir.2KG281900, Pavir.2NG076200, Pavir.8KG275400, Pavir.9KG523200, Pavir.4KG054200,
Pavir.5NG007500, Pavir.2NG024200, Pavir.5KG629900, Pavir.4NG058700, Pavir.9KG643300, Pavir.J033800, Pavir.2NG507600, Pavir.2NG100800, Pavir.9NG151500, Pavir.2NG027500, Pavir.4KG370400, Pavir.9KG092900, Pavir.1KG281000, Pavir.3KG141900, Pavir.1KG259500, Pavir.2KG158900, Pavir.8KG096300, Pavir.2KG262000, Pavir.5NG605000, Pavir.9KG455100, Pavir.6NG281500, Pavir.J394400, Pavir.J558200, Pavir.J249700, Pavir.3KG222000,
Pavir.6NG153400, Pavir.6NG289800, Pavir.7KG063900, Pavir.8KG049700, Pavir.8KG381200, Pavir.2KG061800, Pavir.7NG193000, Pavir.5NG313100, Pavir.4KG341400, Pavir.9KG278400, Pavir.1KG341800, Pavir.J047500, Pavir.3KG403400, Pavir.2KG412000, Pavir.7KG129500, Pavir.4KG220700, Pavir.1KG292000, Pavir.2NG413200, Pavir.7NG337000, Pavir.5KG307500, Pavir.5NG478700, Pavir.2NG232800, Pavir.5KG424500, Pavir.1NG040200, Pavir.J749200,
Pavir.5KG628800, Pavir.5KG066900, Pavir.2NG237700, Pavir.2NG078800, Pavir.6KG321100, Pavir.9NG031000, Pavir.9KG165200, Pavir.5NG397600, Pavir.2NG133400, Pavir.5NG241400, Pavir.3NG114700, Pavir.1NG062100, Pavir.3KG366500, Pavir.2NG481300, Pavir.1NG342800, Pavir.5NG613600, Pavir.5NG484700, Pavir.1NG477000, Pavir.J464400, Pavir.8NG083700, Pavir.8KG233800, Pavir.6KG394100, Pavir.5NG214600, Pavir.9NG791300, Pavir.5KG168800,
Pavir.1NG000300, Pavir.1KG417600, Pavir.5NG571500, Pavir.2NG325500, Pavir.9KG251400, Pavir.2KG246500, Pavir.2KG379800, Pavir.9NG158400, Pavir.2NG506200, Pavir.1KG034300, Pavir.2KG020900, Pavir.3NG178900, Pavir.J075400, Pavir.9NG237000, Pavir.7KG405500, Pavir.7KG009600, Pavir.2NG204300, Pavir.5KG027500, Pavir.J646100, Pavir.2NG276800, Pavir.8KG099500, Pavir.1NG353700, Pavir.3KG448400, Pavir.8KG025300, Pavir.9NG528500,
Pavir.2NG594800, Pavir.1NG010500, Pavir.5KG768700, Pavir.5KG107800, Pavir.2NG130900, Pavir.2NG069900, Pavir.1NG372000, Pavir.3KG352900, Pavir.1KG283100, Pavir.2KG296900, Pavir.J378100, Pavir.1KG032200, Pavir.8NG277800, Pavir.9KG369800, Pavir.2NG548800, Pavir.4NG274800, Pavir.5NG615300, Pavir.3KG117900, Pavir.9NG047100, Pavir.2NG360500, Pavir.2NG182600, Pavir.9NG026700, Pavir.J628500, Pavir.7NG081400, Pavir.6KG316100,
Pavir.3NG013800, Pavir.2NG289000, Pavir.J427000, Pavir.7NG384400, Pavir.6KG332200, Pavir.9KG600500, Pavir.4KG002200, Pavir.2NG339400, Pavir.3KG485500, Pavir.6NG008300, Pavir.9NG453700, Pavir.3KG143800, Pavir.8KG135500, Pavir.4NG246600, Pavir.1NG487100, Pavir.4KG208900, Pavir.4NG149300, Pavir.5NG533200, Pavir.1KG075800, Pavir.2NG511400, Pavir.4NG281500, Pavir.J162000, Pavir.1NG174900, Pavir.3NG020500, Pavir.4NG075500,
Pavir.1KG488600, Pavir.7KG045900, Pavir.3NG263900, Pavir.5NG433900, Pavir.5KG444300, Pavir.2KG299100, Pavir.6NG211300, Pavir.8NG194100, Pavir.8KG174400, Pavir.J521800, Pavir.2KG193000, Pavir.5NG210600, Pavir.3KG258000, Pavir.8KG147900, Pavir.8NG245900, Pavir.5NG632900, Pavir.5NG644900, Pavir.J320400, Pavir.2KG038700, Pavir.3NG201400, Pavir.8KG312700, Pavir.4NG003600, Pavir.5KG038800, Pavir.9NG175000, Pavir.1KG425700,
Pavir.5NG567300, Pavir.1KG136900, Pavir.5NG506000, Pavir.2KG225700, Pavir.2NG455300, Pavir.9NG341600, Pavir.5KG188800, Pavir.8NG335600, Pavir.2NG408200, Pavir.1KG206200, Pavir.3KG430400, Pavir.6NG154800, Pavir.7NG053600, Pavir.5NG601800, Pavir.6KG186600, Pavir.9NG642300, Pavir.J643700, Pavir.9KG567900, Pavir.2KG169100, Pavir.4KG331500, Pavir.6KG203400, Pavir.7KG034600, Pavir.J403700, Pavir.9KG352900, Pavir.4NG243000,
Pavir.5KG278400, Pavir.2KG009900, Pavir.5NG526500, Pavir.4KG274600, Pavir.9KG637200, Pavir.6NG334100, Pavir.5KG425200, Pavir.8NG117400, Pavir.5KG702500, Pavir.3KG530300, Pavir.9NG130800, Pavir.4NG198900, Pavir.5KG366800, Pavir.8NG080800, Pavir.4NG264400, Pavir.3NG069300, Pavir.7KG197600, Pavir.2KG406500, Pavir.4NG287400, Pavir.5NG168200, Pavir.5KG248200, Pavir.9KG173700, Pavir.4NG104500, Pavir.5KG201000, Pavir.2KG295100,
Pavir.4NG275900, Pavir.5NG606600, Pavir.4KG221300, Pavir.4KG217200, Pavir.7NG183000, Pavir.5NG195500, Pavir.5KG471200, Pavir.5NG534600, Pavir.3NG225300, Pavir.4NG137200, Pavir.7KG243100, Pavir.3NG013400, Pavir.5KG572000, Pavir.1NG538400, Pavir.6KG224700, Pavir.5NG049600, Pavir.J352600, Pavir.4NG251100, Pavir.5NG285200, Pavir.4KG071200, Pavir.1NG107100, Pavir.4NG118600, Pavir.7KG324200, Pavir.J726400, Pavir.2NG626800,
Pavir.5NG268100, Pavir.1NG079200, Pavir.2NG275000, Pavir.1NG383200, Pavir.9NG181300, Pavir.1NG505800, Pavir.3KG394200, Pavir.3KG544100, Pavir.J309200, Pavir.3KG292500, Pavir.3KG278400, Pavir.1KG117700, Pavir.9KG312000, Pavir.6KG365400, Pavir.1NG522100, Pavir.5NG178300, Pavir.J157500, Pavir.3NG036200, Pavir.9NG377100, Pavir.9KG498400, Pavir.5NG496600, Pavir.3KG368600, Pavir.J478800, Pavir.J019300, Pavir.2NG244100,
Pavir.6KG383100, Pavir.1NG294600, Pavir.2KG172400, Pavir.3KG546800, Pavir.9NG538100, Pavir.5NG095400, Pavir.3NG009100, Pavir.9NG704700, Pavir.J756900, Pavir.3NG036600, Pavir.2NG149900, Pavir.9NG278600, Pavir.2NG218600, Pavir.9NG288500, Pavir.5KG080300, Pavir.2KG109800, Pavir.1KG334300, Pavir.7NG343500, Pavir.J621500, Pavir.8NG250100, Pavir.7NG408400, Pavir.9NG634000, Pavir.3NG252700, Pavir.5KG589100, Pavir.9NG740200,
Pavir.6NG354600, Pavir.1KG453400, Pavir.9NG670600, Pavir.4NG166900, Pavir.5KG386600, Pavir.4KG247500, Pavir.7KG201000, Pavir.6NG134400, Pavir.2KG384900, Pavir.4NG065500, Pavir.5NG007800, Pavir.2KG123300, Pavir.3NG255100, Pavir.6NG116900, Pavir.2NG115800, Pavir.8NG298000, Pavir.1NG524600, Pavir.6KG034700, Pavir.3NG215900, Pavir.7NG374200, Pavir.7NG107500, Pavir.7NG266200, Pavir.2KG109500, Pavir.9NG822600, Pavir.8NG112100,
Pavir.5KG664700, Pavir.3NG130200, Pavir.5KG243100, Pavir.5KG205700, Pavir.6NG255300, Pavir.7KG284500, Pavir.4KG310200, Pavir.J134200, Pavir.1KG190300, Pavir.2KG574900, Pavir.4KG244500, Pavir.5KG347200, Pavir.8KG084100, Pavir.6KG093600, Pavir.9NG014600, Pavir.3NG209600, Pavir.3NG151700, Pavir.5KG207800, Pavir.3KG533500, Pavir.9KG006200, Pavir.2NG177200, Pavir.2NG433000, Pavir.1NG511700, Pavir.8KG384600, Pavir.6NG034400,
Pavir.J774600, Pavir.4KG052800, Pavir.1KG418700, Pavir.J638400, Pavir.2KG130100, Pavir.2KG455700, Pavir.6KG101100, Pavir.3KG442100, Pavir.5KG480400, Pavir.5NG640200, Pavir.3NG114400, Pavir.2NG422900, Pavir.7KG418900, Pavir.9NG246900, Pavir.6NG308900, Pavir.2NG447800, Pavir.6NG264800, Pavir.5NG576200, Pavir.4NG087700, Pavir.3KG026000, Pavir.6KG110000, Pavir.9NG140800, Pavir.5NG540600, Pavir.5KG586300, Pavir.5NG289900,
Pavir.9KG410500, Pavir.9NG640100, Pavir.8KG116500, Pavir.4KG097100, Pavir.9KG150300, Pavir.7KG180500, Pavir.1NG238200, Pavir.1NG548100, Pavir.2KG075800, Pavir.1NG033500, Pavir.9KG175500, Pavir.9KG447000, Pavir.9NG476900, Pavir.4NG281400, Pavir.7KG162500, Pavir.6KG385100, Pavir.9KG124700, Pavir.8NG276100, Pavir.3KG417800, Pavir.1NG371300, Pavir.9NG493800, Pavir.1NG088200, Pavir.9NG561400, Pavir.2NG103800, Pavir.3NG235900,
Pavir.5NG132200, Pavir.4NG095800, Pavir.2NG627100, Pavir.9NG063700, Pavir.3KG288700, Pavir.9KG337000, Pavir.9NG276500, Pavir.9NG124600, Pavir.4KG215900, Pavir.2KG580000, Pavir.7NG098100, Pavir.2KG319400, Pavir.1KG047700, Pavir.7KG394500, Pavir.7NG056400, Pavir.7KG411000, Pavir.4KG241900, Pavir.9KG362400, Pavir.7NG273800, Pavir.7KG347700, Pavir.1NG114600, Pavir.1NG192900, Pavir.1KG221800, Pavir.J677000, Pavir.9KG457800,
Pavir.9KG488600, Pavir.7NG392000, Pavir.2KG260900, Pavir.2KG575000, Pavir.2KG248800, Pavir.2NG595500, Pavir.5KG190300, Pavir.9NG289800, Pavir.9NG049800, Pavir.J130000, Pavir.5KG729300, Pavir.4NG181100, Pavir.8NG047500, Pavir.5NG255800, Pavir.2NG185500, Pavir.4NG039200, Pavir.9KG636200, Pavir.1KG402900, Pavir.2NG095800, Pavir.5NG136800, Pavir.9NG156400, Pavir.2KG550700, Pavir.5KG057400, Pavir.5KG014000, Pavir.9KG035000,
Pavir.5NG206900, Pavir.3NG311400, Pavir.2NG133500, Pavir.4NG254900, Pavir.5KG459200, Pavir.5KG201800, Pavir.J654400, Pavir.5NG463600, Pavir.2KG535200, Pavir.6NG285400, Pavir.9KG183300, Pavir.4NG163500, Pavir.J330300, Pavir.J766700, Pavir.9NG144000, Pavir.4KG340900, Pavir.8KG016100, Pavir.4KG320600, Pavir.6NG147100, Pavir.3KG027800, Pavir.8NG197800, Pavir.1KG136400, Pavir.5KG515100, Pavir.4KG115100, Pavir.9KG602100,
Pavir.5KG155200, Pavir.J779100, Pavir.2NG602400, Pavir.9KG652200, Pavir.J761200, Pavir.1KG439100, Pavir.6NG307600, Pavir.8NG259900, Pavir.5KG033800, Pavir.4NG253400, Pavir.2KG133800, Pavir.5KG696200, Pavir.6NG306000, Pavir.2NG292100, Pavir.9KG011800, Pavir.3NG017500, Pavir.5KG705100, Pavir.9KG071500, Pavir.7NG215300, Pavir.J072500, Pavir.4KG313100, Pavir.J247900, Pavir.2KG317200, Pavir.J503200, Pavir.3NG133500,
Pavir.6KG002500, Pavir.6KG290000, Pavir.9KG185200, Pavir.2KG174900, Pavir.9NG301600, Pavir.1NG300600, Pavir.1NG180100, Pavir.9NG110400, Pavir.6NG331700, Pavir.3NG246300, Pavir.5KG730800, Pavir.3KG230900, Pavir.J611600, Pavir.6KG037300, Pavir.7KG241700, Pavir.2NG522800, Pavir.3KG338900, Pavir.7KG230500, Pavir.4NG242200, Pavir.2KG415200, Pavir.8NG129200, Pavir.J757800, Pavir.4KG397000, Pavir.1NG501500, Pavir.4KG145600,
Pavir.5KG255700, Pavir.6NG030500, Pavir.1NG536800, Pavir.6KG210200, Pavir.3KG011300, Pavir.4NG023400, Pavir.8NG141900, Pavir.5NG021000, Pavir.7NG080800, Pavir.2KG270300, Pavir.9KG408100, Pavir.6KG074300, Pavir.9KG625200, Pavir.3KG445000, Pavir.5NG565800, Pavir.J489700, Pavir.1KG210300, Pavir.1KG224900, Pavir.7KG121400, Pavir.J604100, Pavir.5KG179800, Pavir.5KG556900, Pavir.1KG171700, Pavir.J385300, Pavir.5KG006700,
Pavir.5NG205800, Pavir.9NG265600, Pavir.4KG357400, Pavir.9NG803900, Pavir.1KG111400, Pavir.1KG313100, Pavir.9KG463100, Pavir.9KG336300, Pavir.1NG005700, Pavir.5KG164900, Pavir.4NG018000, Pavir.6KG405400, Pavir.6KG105200, Pavir.4NG264200, Pavir.1NG406600, Pavir.7NG380600, Pavir.4KG105600, Pavir.7NG332700, Pavir.J579500, Pavir.8KG182300, Pavir.5KG364200, Pavir.9NG543700, Pavir.9KG344000, Pavir.2KG040200, Pavir.2NG520100,
Pavir.1NG394300, Pavir.4KG167900, Pavir.1KG066000, Pavir.4NG157600, Pavir.5KG197900, Pavir.4KG402700, Pavir.2KG100900, Pavir.J548300, Pavir.6NG115900, Pavir.3KG311100, Pavir.7NG429800, Pavir.4KG245000, Pavir.9NG729700, Pavir.1KG220500, Pavir.9NG584500, Pavir.7NG347900, Pavir.7NG423000, Pavir.9KG564800, Pavir.5KG003400, Pavir.2NG639800, Pavir.9NG134100, Pavir.7NG288700, Pavir.1NG111300, Pavir.8NG043500, Pavir.4NG309200,
Pavir.2KG215600, Pavir.5NG240400, Pavir.1NG072700, Pavir.2KG239100, Pavir.3KG255800, Pavir.3NG225500, Pavir.J562000, Pavir.5KG621300, Pavir.1NG372200, Pavir.2NG037000, Pavir.9KG341300, Pavir.7KG006200, Pavir.1KG455500, Pavir.7NG128400, Pavir.9NG171100, Pavir.J441900, Pavir.2NG404800, Pavir.2NG095700, Pavir.1NG546300, Pavir.8KG239600, Pavir.7NG064100, Pavir.9KG275200, Pavir.1KG437100, Pavir.1KG184800, Pavir.2NG503000,
Pavir.7KG074800, Pavir.7NG041400, Pavir.7NG406800, Pavir.7KG131600, Pavir.1NG139200, Pavir.7KG098000, Pavir.6NG106400, Pavir.9NG695800, Pavir.7KG365300, Pavir.3KG331300, Pavir.9KG270700, Pavir.7NG193100, Pavir.1NG424700, Pavir.9KG193800, Pavir.7NG363200, Pavir.2NG485100, Pavir.J403100, Pavir.1KG519500, Pavir.9KG010500, Pavir.2NG208800, Pavir.2KG040100, Pavir.4NG217200, Pavir.9KG583200, Pavir.8NG167400, Pavir.6NG282700,
Pavir.J055900, Pavir.7NG098500, Pavir.2NG182800, Pavir.4KG333300, Pavir.9KG129700, Pavir.2KG471600, Pavir.6NG104000, Pavir.9NG613300, Pavir.J038100, Pavir.1NG382500, Pavir.6KG169100, Pavir.4NG089100, Pavir.8KG291800, Pavir.5NG464900, Pavir.5NG516300, Pavir.2KG273400, Pavir.9KG272500, Pavir.J063700, Pavir.3NG154000, Pavir.9NG828100, Pavir.9NG610500, Pavir.6KG075500, Pavir.2NG549500, Pavir.9NG526500, Pavir.2KG554600,
Pavir.9KG139300, Pavir.5NG617500, Pavir.9NG168700, Pavir.4NG058800, Pavir.5KG223700, Pavir.J137800, Pavir.3KG331600, Pavir.9KG281100, Pavir.3KG038000, Pavir.2NG451200, Pavir.9NG370500, Pavir.1KG132600, Pavir.4KG250300, Pavir.5NG541000, Pavir.4KG258000, Pavir.2NG005400, Pavir.7NG251300, Pavir.3NG242500, Pavir.J771800, Pavir.7NG360000, Pavir.1NG234000, Pavir.3KG524000, Pavir.3KG335300, Pavir.8NG254200, Pavir.5KG313600,
Pavir.9NG095700, Pavir.9NG731500, Pavir.5KG724200, Pavir.9KG497200, Pavir.8NG172100, Pavir.4NG330600, Pavir.1NG383100, Pavir.9NG707300, Pavir.2KG333500, Pavir.1NG389400, Pavir.2NG535900, Pavir.9KG622000, Pavir.2KG251500, Pavir.2NG398300, Pavir.J147400, Pavir.8KG248700, Pavir.3KG290800, Pavir.7NG070800, Pavir.J032800, Pavir.5KG323700, Pavir.1KG400400, Pavir.4NG007000, Pavir.4KG380200, Pavir.1NG484300, Pavir.8KG285200,
Pavir.9NG464400, Pavir.1NG546600, Pavir.4KG034300, Pavir.8KG290000, Pavir.3NG072700, Pavir.8NG009300, Pavir.7NG129700, Pavir.1NG368700, Pavir.7KG189300, Pavir.2NG594000, Pavir.J757000, Pavir.9NG490200, Pavir.2NG405000, Pavir.4NG099200, Pavir.2KG126000, Pavir.8KG335100, Pavir.5KG591000, Pavir.2NG042000, Pavir.1NG217800, Pavir.2KG313700, Pavir.9NG576200, Pavir.7KG286800, Pavir.5KG054100, Pavir.9KG087900, Pavir.3NG046200,
Pavir.5KG459900, Pavir.5KG111700, Pavir.6NG047500, Pavir.9KG602000, Pavir.7NG423700, Pavir.J127800, Pavir.7NG348600, Pavir.9KG160300, Pavir.3KG433700, Pavir.3NG263800, Pavir.9KG582200, Pavir.2KG350000, Pavir.3KG552100, Pavir.5KG135200, Pavir.8NG317600, Pavir.7KG221500, Pavir.4NG173900, Pavir.5NG113000, Pavir.9KG276600, Pavir.5KG036600, Pavir.9NG110300, Pavir.5KG640600, Pavir.2NG190000, Pavir.9KG289800, Pavir.5KG132200,
Pavir.5NG171300, Pavir.2KG454600, Pavir.1KG201500, Pavir.6KG121400, Pavir.4KG091200, Pavir.5KG052000, Pavir.5NG546800, Pavir.8NG183100, Pavir.6NG152700, Pavir.6KG023200, Pavir.2NG526600, Pavir.7NG445300, Pavir.8KG159200, Pavir.3NG256900, Pavir.1KG425000, Pavir.1NG551400, Pavir.9NG642700, Pavir.J213700, Pavir.3KG559500, Pavir.8KG390900, Pavir.2NG470100, Pavir.5NG384100, Pavir.9NG176700, Pavir.5NG397300, Pavir.4KG026800,
Pavir.4NG161600, Pavir.8NG341400, Pavir.3KG217500, Pavir.2KG231300, Pavir.7KG241300, Pavir.2KG189700, Pavir.6NG072700, Pavir.1KG107200, Pavir.9NG836200, Pavir.4KG411800, Pavir.6NG318800, Pavir.3KG321200, Pavir.6KG039500, Pavir.5NG562400, Pavir.1NG151800, Pavir.5KG772100, Pavir.2KG324400, Pavir.2NG065600, Pavir.8KG129700, Pavir.9NG059900, Pavir.1NG175700, Pavir.6KG213700, Pavir.5KG469000, Pavir.2NG033500, Pavir.8NG158800,
Pavir.8KG104700, Pavir.J204700, Pavir.6KG050600, Pavir.6NG015000, Pavir.7KG070100, Pavir.J625700, Pavir.2KG310400, Pavir.J344600, Pavir.1KG553400, Pavir.8KG357200, Pavir.6NG020200, Pavir.2NG065300, Pavir.J011800, Pavir.2NG579400, Pavir.2NG624900, Pavir.2KG250700, Pavir.9NG695300, Pavir.1KG056700, Pavir.7NG082400, Pavir.3KG404300, Pavir.8KG298200, Pavir.J305600, Pavir.9NG133500, Pavir.2NG183900, Pavir.5KG502800,
Pavir.1KG549700, Pavir.1NG502500, Pavir.8KG084200, Pavir.2KG170200, Pavir.J435900, Pavir.9NG093600, Pavir.8KG181000, Pavir.2NG425500, Pavir.9KG047700, Pavir.3KG505900, Pavir.2NG540700, Pavir.3KG093100, Pavir.6NG227500, Pavir.2KG456500, Pavir.5KG285900, Pavir.1KG060200, Pavir.J599200, Pavir.J032700, Pavir.7NG019300, Pavir.8NG224900, Pavir.9KG013700, Pavir.9NG676800, Pavir.7NG413600, Pavir.5KG596900, Pavir.9KG109300,
Pavir.1KG049400, Pavir.9NG405700, Pavir.5KG082100, Pavir.5NG088400, Pavir.8NG232500, Pavir.2KG515900, Pavir.5NG630400, Pavir.3NG310200, Pavir.1KG553000, Pavir.1KG531100, Pavir.7KG429100, Pavir.9KG455700, Pavir.9NG048700, Pavir.9NG101700, Pavir.9KG142700, Pavir.9KG385200, Pavir.5KG344500, Pavir.9NG533800, Pavir.3KG101100, Pavir.2KG076400, Pavir.6NG004200, Pavir.3KG005700, Pavir.1KG386900, Pavir.5NG060800, Pavir.3KG346100,
Pavir.8NG179500, Pavir.9KG237100, Pavir.6KG096200, Pavir.5KG013100, Pavir.9KG008300, Pavir.9NG020200, Pavir.9NG590700, Pavir.9KG388800, Pavir.5KG181300, Pavir.3KG524800, Pavir.1KG252900, Pavir.5KG634600, Pavir.5NG379700, Pavir.6NG097200, Pavir.J424400, Pavir.3KG275100, Pavir.2NG336200, Pavir.2KG485700, Pavir.9KG197600, Pavir.9NG367600, Pavir.1KG467000, Pavir.8NG319200, Pavir.6NG296500, Pavir.J665600, Pavir.7NG376300,
Pavir.2KG087300, Pavir.2KG077900, Pavir.2KG045800, Pavir.3KG077400, Pavir.6KG131400, Pavir.9KG393200, Pavir.7KG423200, Pavir.6KG411800, Pavir.7KG377300, Pavir.1KG551000, Pavir.9NG218700, Pavir.2NG491600, Pavir.J188100, Pavir.9NG549400, Pavir.1NG037500, Pavir.6KG388000, Pavir.5NG230200, Pavir.9NG694600, Pavir.5KG502400, Pavir.9NG740000, Pavir.7KG218200, Pavir.3KG437500, Pavir.7KG038600, Pavir.J755800, Pavir.6NG233200,
Pavir.2NG075000, Pavir.J274300, Pavir.1NG467000, Pavir.6NG359500, Pavir.5NG160300, Pavir.7NG108600, Pavir.9NG553800, Pavir.2KG341800, Pavir.J370900, Pavir.9NG089000, Pavir.1KG206600, Pavir.9NG730100, Pavir.1KG514600, Pavir.5KG305600, Pavir.3NG309900, Pavir.2KG471800, Pavir.1KG214900, Pavir.1NG442900, Pavir.7NG224400, Pavir.5KG098000, Pavir.3KG546600, Pavir.J666900, Pavir.4KG247600, Pavir.6NG040800, Pavir.8NG109800,
Pavir.6KG341100, Pavir.7NG216100, Pavir.8NG153700, Pavir.5NG266700, Pavir.6KG078200, Pavir.9NG467500, Pavir.1KG548800, Pavir.6NG120400, Pavir.J668500, Pavir.7KG407500, Pavir.J080800, Pavir.8KG386900, Pavir.1KG374300, Pavir.9NG015800, Pavir.7KG159300, Pavir.J408400, Pavir.9KG200000, Pavir.9KG260000, Pavir.8NG336200, Pavir.5KG731700, Pavir.9NG132200, Pavir.2KG579100, Pavir.4KG094700, Pavir.9NG643300, Pavir.2NG166700,
Pavir.5KG100700, Pavir.9NG316100, Pavir.3KG157800, Pavir.2NG455600, Pavir.5KG053200, Pavir.6NG304300, Pavir.1KG428300, Pavir.J684400, Pavir.7KG432100, Pavir.5KG253000, Pavir.5NG212900, Pavir.J641500, Pavir.9NG158200, Pavir.5KG020700, Pavir.6KG066500, Pavir.J335200, Pavir.1KG075200, Pavir.5NG328200, Pavir.9NG242600, Pavir.8NG092600, Pavir.5NG539600, Pavir.5NG228900, Pavir.1KG283200, Pavir.6NG111900, Pavir.5NG036600,
Pavir.7NG187000, Pavir.9KG095100, Pavir.6KG064300, Pavir.2NG470400, Pavir.J063100, Pavir.6KG258200, Pavir.5NG245100, Pavir.4KG318400, Pavir.9KG592500, Pavir.5NG184900, Pavir.9NG070200, Pavir.J610300, Pavir.9KG386300, Pavir.5KG582600, Pavir.6KG334600, Pavir.1NG241900, Pavir.5NG284400, Pavir.9NG800900, Pavir.7KG077400, Pavir.3NG190300, Pavir.4KG264200, Pavir.1KG144600, Pavir.2KG330200, Pavir.4KG290400, Pavir.2NG050700,
Pavir.J746000, Pavir.1KG302500, Pavir.4NG144100, Pavir.J118000, Pavir.8NG248500, Pavir.6NG295700, Pavir.1KG158500, Pavir.2NG064000, Pavir.5KG316800, Pavir.9KG378300, Pavir.7KG181200, Pavir.1NG143400, Pavir.1NG245400, Pavir.J636900, Pavir.4NG075200, Pavir.2KG192300, Pavir.1NG093800, Pavir.7NG200300, Pavir.5NG344600, Pavir.3NG288700, Pavir.4KG286500, Pavir.5NG297000, Pavir.7NG082700, Pavir.5NG584400, Pavir.7NG370400,
Pavir.9KG181000, Pavir.9KG519100, Pavir.7NG136800, Pavir.6KG405800, Pavir.1NG428000, Pavir.6KG144100, Pavir.5KG307400, Pavir.9KG515800, Pavir.5NG366100, Pavir.5KG053700, Pavir.8NG120300, Pavir.6NG274700, Pavir.5KG204500, Pavir.7NG117900, Pavir.2KG011700, Pavir.4KG183200, Pavir.3NG254700, Pavir.8NG084100, Pavir.3KG094000, Pavir.8KG181900, Pavir.4NG037000, Pavir.4NG038400, Pavir.7NG298700, Pavir.9KG412200, Pavir.3KG153500
